A KEGG organism pathway
Organism: Microcaecilia unicolor (Eukaryotes > Animals > Amphibians > Gymnophiona)
The steps and any description are KEGG's general ones. This genome's genes are matched to them by orthology.

Reactions:
(Glc)3 (GlcNAc)2 (Man)9 (PP-Dol)1 + Protein asparagine => Dolichyl diphosphate + (Glc)3 (GlcNAc)2 (Man)9 (Asn)1. Protein asparagine + G00008 <=> Dolichyl diphosphate + G00009 (R05976, EC 2.4.99.18). Catalysed by dolichyl-diphosphooligosaccharide---protein glycosyltransferase subunit 4: OST4 (115465138); dolichyl-diphosphooligosaccharide---protein glycosyltransferase: STT3B (115471957), STT3A (115481532); dolichyl-diphosphooligosaccharide---protein glycosyltransferase subunit 1 (ribophorin I): RPN1 (115472032); dolichyl-diphosphooligosaccharide---protein glycosyltransferase subunit 2 (ribophorin II): RPN2 (115475972); dolichyl-diphosphooligosaccharide---protein glycosyltransferase subunit DAD1/OST2: 115457789, 115457791; dolichyl-diphosphooligosaccharide---protein glycosyltransferase subunit DDOST/WBP1: DDOST (115456817); dolichyl-diphosphooligosaccharide---protein glycosyltransferase subunit MAGT1/TUSC3: TUSC3 (115461549), MAGT1 (115473795); oligosaccharyltransferase complex subunit OSTC: OSTC (115462531); transmembrane protein 258: TMEM258 (115468972); dolichyl-diphosphooligosaccharide--protein glycosyltransferase subunit KCP2: KRTCAP2 (115458332).
(GlcNAc)2 (Man)9 (Asn)1 => (GlcNAc)2 (Man)8 (Asn)1. H2O + G00011 <=> D-Mannose + G10694 (R06722, EC 3.2.1.209). Catalysed by endoplasmic reticulum Man9GlcNAc2 1,2-alpha-mannosidase: MAN1B1 (115472697).
(GlcNAc)2 (Man)8 (Asn)1 => (GlcNAc)2 (Man)5 (Asn)1. G10694 + 3 H2O <=> G00012 + 3 D-Mannose (R12479, EC 3.2.1.113). Catalysed by mannosyl-oligosaccharide alpha-1,2-mannosidase: MAN1A1 (115466959), MAN1A2 (115470665), MAN1C1 (115480256).
(GlcNAc)2 (Man)5 (Asn)1 => (GlcNAc)3 (Man)5 (Asn)1. UDP-N-acetyl-D-glucosamine + G00012 <=> UDP + G00013 (R05983, EC 2.4.1.101). Catalysed by alpha-1,3-mannosyl-glycoprotein beta-1,2-N-acetylglucosaminyltransferase: 115464354, 115466303.
(GlcNAc)3 (Man)5 (Asn)1 => (GlcNAc)3 (Man)3 (Asn)1. G00013 + 2 H2O <=> G00014 + 2 alpha-D-Mannose (R05984, EC 3.2.1.114). Catalysed by alpha-mannosidase II: MAN2A2 (115459854), MAN2A1 (115463184).
(GlcNAc)3 (Man)3 (Asn)1 => (GlcNAc)4 (Man)3 (Asn)1. UDP-N-acetyl-D-glucosamine + G00014 <=> UDP + G00015 (R05985, EC 2.4.1.143). Catalysed by alpha-1,6-mannosyl-glycoprotein beta-1,2-N-acetylglucosaminyltransferase: MGAT2 (115478090).
(GlcNAc)4 (Man)3 (Asn)1 => Core fucose. GDP-L-fucose + G00015 <=> GDP + Core fucose (R05988, EC 2.4.1.68). Catalysed by glycoprotein 6-alpha-L-fucosyltransferase: FUT8 (115478237).
Core fucose => (Gal)2 (GlcNAc)4 (LFuc)1 (Man)3 (Asn)1. 2 UDP-D-galactose + Core fucose <=> 2 UDP + G00017 (R05989, EC 2.4.1.38). Catalysed by beta-1,4-galactosyltransferase 1: B4GALT1 (115463633); beta-1,4-galactosyltransferase 2: 115471760, 115472011; beta-1,4-galactosyltransferase 3: B4GALT3 (115456950), 115470619, 115475544.
(GlcNAc)3 (Man)3 (Asn)1 => (GlcNAc)3 (LFuc)1 (Man)3 (Asn)1. GDP-L-fucose + G00014 <=> GDP + G10770 (R09319, EC 2.4.1.68). Catalysed by glycoprotein 6-alpha-L-fucosyltransferase: FUT8.
(Gal)1 (GlcNAc)3 (LFuc)1 (Man)3 (Asn)1 => (Gal)1 (GlcNAc)2 (LFuc)1 (Man)3 (Asn)1. G13057 + H2O <=> N-Acetyl-D-glucosamine + G13058 (R09323, EC 3.2.1.52). Catalysed by hexosaminidase: HEXD (115473289), 115476065.
UDP-N-acetyl-D-glucosamine + N-Acetyl-D-glucosaminyldiphosphodolichol <=> UDP + N,N'-Chitobiosyldiphosphodolichol (R05970, EC 2.4.1.141). Catalysed by beta-1,4-N-acetylglucosaminyltransferase: 115473858, 115473859; beta-1,4-N-acetylglucosaminyltransferase: ALG14 (115472832).
GDP-D-mannose + N,N'-Chitobiosyldiphosphodolichol <=> GDP + G00003 (R05972, EC 2.4.1.142). Catalysed by beta-1,4-mannosyltransferase: ALG1 (115476984).
GDP-D-mannose + G00003 <=> GDP + G00004 (R05973, EC 2.4.1.132). Catalysed by alpha-1,3/alpha-1,6-mannosyltransferase: ALG2 (115471473).
UDP-N-acetyl-D-glucosamine + G00015 <=> UDP + G00020 (R05987, EC 2.4.1.145). Catalysed by alpha-1,3-mannosylglycoprotein beta-1,4-N-acetylglucosaminyltransferase A/B: 115459576, MGAT4D (115462235), MGAT4A (115469098), MGAT4B (115475693).
G00005 + GDP-D-mannose <=> G10526 + GDP (R06127, EC 2.4.1.131). Catalysed by alpha-1,2-mannosyltransferase: ALG11 (115468611).
G10526 + GDP-D-mannose <=> G00006 + GDP (R06128, EC 2.4.1.131). Catalysed by alpha-1,2-mannosyltransferase: ALG11.
GDP-D-mannose + G00004 <=> GDP + G00005 (R06238, EC 2.4.1.257). Catalysed by alpha-1,3/alpha-1,6-mannosyltransferase: ALG2.
Dolichyl phosphate D-mannose + G00006 <=> Dolichyl phosphate + G10595 (R06258, EC 2.4.1.258). Catalysed by alpha-1,3-mannosyltransferase: ALG3 (115478417).
Dolichyl phosphate D-mannose + G10596 <=> Dolichyl phosphate + G10597 (R06260, EC 2.4.1.260). Catalysed by alpha-1,6-mannosyltransferase: ALG12 (115478416).
Dolichyl phosphate D-mannose + G10597 <=> Dolichyl phosphate + G00007 (R06261, EC 2.4.1.261). Catalysed by alpha-1,2-mannosyltransferase: ALG9 (115481536).

Interactions and regulation (reference wiring, genes placed by orthology):
Key: -> activation, -| inhibition, => induced expression, =| repressed expression, --- binding, -+- dissociation, ..> indirect effect, -/- lost interaction, ... state change.
MAN1B1 is linked to MAN1A1/MAN1A2/MAN1C1 (relation type not given)
MAN1A1/MAN1A2/MAN1C1 is linked to 115464354 [MGAT1]/115466303 [MGAT1] (relation type not given)
115464354 [MGAT1]/115466303 [MGAT1] is linked to MAN2A2/MAN2A1 (relation type not given)
MAN2A2/MAN2A1 is linked to MGAT2 (relation type not given)

Other genes on the map:
115458877: CMP-N-acetylneuraminate-beta-1,4-galactoside alpha-2,3-sialyltransferase-like [K00781; EC 2.4.3.6]
ST3GAL3 (115471885): CMP-N-acetylneuraminate-beta-1,4-galactoside alpha-2,3-sialyltransferase isoform X1 [K00781; EC 2.4.3.6]
B4GALNT3 (115477258): beta-1,4-N-acetylgalactosaminyltransferase 3 isoform X1 [K09656; EC 2.4.1.244]
B4GALNT4 (115469667): N-acetyl-beta-glucosaminyl-glycoprotein 4-beta-N-acetylgalactosaminyltransferase 1 [K09657; EC 2.4.1.244]
CHST8 (115470852): carbohydrate 4-sulfotransferase 8 [K09672; EC 2.8.2.-]
HEXA (115457930): beta-hexosaminidase subunit alpha [K12373; EC 3.2.1.52]
HEXB (115463082): LOW QUALITY PROTEIN: beta-hexosaminidase subunit beta [K12373; EC 3.2.1.52]
115468870: LOW QUALITY PROTEIN: alpha-1,3-mannosyl-glycoprotein 4-beta-N-acetylglucosaminyltransferase C-like [K13748; EC 2.4.1.201, 2.4.1.145]
MGAT4C (115477908): alpha-1,3-mannosyl-glycoprotein 4-beta-N-acetylglucosaminyltransferase C [K13748; EC 2.4.1.201, 2.4.1.145]
115481455: alpha-1,3-mannosyl-glycoprotein 4-beta-N-acetylglucosaminyltransferase C-like [K13748; EC 2.4.1.201, 2.4.1.145]

Name of this pathway: Various types of N-glycan biosynthesis - Microcaecilia unicolor
KEGG pathway muo00513
Class: Metabolism > Glycan biosynthesis and metabolism

Modules complete in this genome:
N-glycosylation by oligosaccharyltransferase (M00072)
